# Arginine biosynthesis - Acidihalobacter aeolianus
KEGG pathway aaeo00220
Organism: Acidihalobacter aeolianus (Prokaryotes > Bacteria > other Gammaproteobacteria > Acidihalobacter)
Genes are placed on KEGG's reference pathway by orthology. The organism may not use every step.
Class: Metabolism > Amino acid metabolism

## Ornithine biosynthesis, glutamate => ornithine (module M00028, complete in this genome)
1. L-Glutamate => N-Acetyl-L-glutamate. Acetyl-CoA + L-Glutamate <=> CoA + N-Acetyl-L-glutamate (R00259, EC 2.3.1.1). Catalysed by glutamate N-acetyltransferase / amino-acid N-acetyltransferase: BJI67_13315; amino-acid N-acetyltransferase: BJI67_12015.
2. N-Acetyl-L-glutamate => N-Acetyl-L-glutamate 5-phosphate. ATP + N-Acetyl-L-glutamate <=> ADP + N-Acetyl-L-glutamate 5-phosphate (R02649, EC 2.7.2.8). Catalysed by acetylglutamate kinase: BJI67_15130.
3. N-Acetyl-L-glutamate 5-phosphate => N-Acetyl-L-glutamate 5-semialdehyde. N-Acetyl-L-glutamate 5-semialdehyde + Orthophosphate + NADP+ <=> N-Acetyl-L-glutamate 5-phosphate + NADPH + H+ (R03443, EC 1.2.1.38). Catalysed by N-acetyl-gamma-glutamyl-phosphate reductase: BJI67_12340.
4. N-Acetyl-L-glutamate 5-semialdehyde => N-Acetylornithine. N-Acetylornithine + 2-Oxoglutarate <=> N-Acetyl-L-glutamate 5-semialdehyde + L-Glutamate (R02283, EC 2.6.1.11). Catalysed by acetylornithine/N-succinyldiaminopimelate aminotransferase: BJI67_12150.
5. N-Acetylornithine => L-Ornithine. N-Acetylornithine + H2O <=> Acetate + L-Ornithine (R00669, EC 3.5.1.16). Catalysed by acetylornithine deacetylase: BJI67_12010. Alternatively: N-Acetylornithine + L-Glutamate <=> L-Ornithine + N-Acetyl-L-glutamate (R02282, EC 2.3.1.35). Catalysed by glutamate N-acetyltransferase / amino-acid N-acetyltransferase: BJI67_13315.

## Arginine biosynthesis, ornithine => arginine (module M00844, complete in this genome)
1. Carbamoyl phosphate + L-Ornithine => L-Citrulline. Carbamoyl phosphate + L-Ornithine <=> Orthophosphate + L-Citrulline (R01398, EC 2.1.3.3). Catalysed by ornithine carbamoyltransferase: BJI67_12155.
2. L-Citrulline + L-Aspartate => N-(L-Arginino)succinate. ATP + L-Citrulline + L-Aspartate <=> AMP + Diphosphate + N-(L-Arginino)succinate (R01954, EC 6.3.4.5). Catalysed by argininosuccinate synthase: BJI67_12080.
3. N-(L-Arginino)succinate => L-Arginine + Fumarate. N-(L-Arginino)succinate <=> Fumarate + L-Arginine (R01086, EC 4.3.2.1). Catalysed by argininosuccinate lyase: BJI67_00095.

## Ornithine-ammonia cycle (module M00978, partly present)
1. Ammonia => L-Glutamine. ATP + L-Glutamate + Ammonia <=> ADP + Orthophosphate + L-Glutamine (R00253, EC 6.3.1.2). Catalysed by glutamine synthetase: BJI67_01190, BJI67_10455, BJI67_10465.
2. L-Glutamine => Carbamoyl phosphate. 2 ATP + L-Glutamine + HCO3- + H2O <=> 2 ADP + Orthophosphate + L-Glutamate + Carbamoyl phosphate (R00575, EC 6.3.5.5). Catalysed by carbamoyl-phosphate synthase large subunit: BJI67_09875; carbamoyl-phosphate synthase small subunit: BJI67_09880.
3. Carbamoyl phosphate => L-Citrulline. Reaction R01398 (BJI67_12155), as in step 1 of module M00844.
4. L-Citrulline => N-(L-Arginino)succinate. Reaction R01954 (BJI67_12080), as in step 2 of module M00844.
5. N-(L-Arginino)succinate => L-Arginine. Reaction R01086 (BJI67_00095), as in step 3 of module M00844.
6. L-Arginine => CO2 + Ammonia. Reaction R13308. No gene is listed for this step.

## Further reactions
N-Acetyl-L-citrulline => L-Citrulline. N-Acetyl-L-citrulline + H2O <=> Acetate + L-Citrulline (R09107, EC 3.5.1.16). Catalysed by acetylornithine deacetylase: BJI67_12010.
L-Glutamate <=> Ammonia. L-Glutamate + NAD+ + H2O <=> 2-Oxoglutarate + Ammonia + NADH + H+ (R00243, EC 1.4.1.3). Catalysed by glutamate dehydrogenase (NAD(P)+): BJI67_02420.
L-Glutamate <=> Ammonia. L-Glutamate + NADP+ + H2O <=> 2-Oxoglutarate + Ammonia + NADPH + H+ (R00248, EC 1.4.1.3). Catalysed by glutamate dehydrogenase (NAD(P)+): BJI67_02420.
L-Glutamine => Ammonia. L-Glutamine + H2O <=> L-Glutamate + Ammonia (R00256, EC 6.3.5.5). Catalysed by carbamoyl-phosphate synthase large subunit: BJI67_09875; carbamoyl-phosphate synthase small subunit: BJI67_09880.
Urea-1-carboxylate => CO2. Urea-1-carboxylate + H2O <=> 2 CO2 + 2 Ammonia (R00005, EC 3.5.1.54). Catalysed by allophanate hydrolase: BJI67_02680.
Urea => Ammonia + HCO3-. Urea + 2 H2O <=> HCO3- + 2 Ammonia (R13420, EC 3.5.1.5). Catalysed by urease subunit alpha: BJI67_01640; urease subunit beta: BJI67_01635; urease subunit gamma: BJI67_01625.
2-Oxoglutarate => L-Glutamate. L-Aspartate + 2-Oxoglutarate <=> Oxaloacetate + L-Glutamate (R00355, EC 2.6.1.1). Catalysed by aspartate aminotransferase: BJI67_06485.

## Modules complete in this genome
Ornithine biosynthesis, glutamate => ornithine (M00028)
Arginine biosynthesis, ornithine => arginine (M00844)
